Organism: Oryza sativa ssp. indica
Source: MapMan bin assignment (PLAZA 5.0)

Transcription (4):
OsR498G0409296700.01, OsR498G0510358500.01, OsR498G0815351000.01, OsR498G0917604500.01

Post-transcriptional modification (19):
OsR498G0202872800.01, OsR498G1120405900.01, OsR498G0306021700.01, OsR498G0305954400.01, OsR498G0511122400.01, OsR498G0204964700.01, OsR498G0305946800.01, OsR498G0305547700.01, OsR498G0409126100.01, OsR498G1018292300.01, OsR498G0714899700.01, OsR498G0102201900.01, OsR498G0509846900.01, OsR498G0305945800.01, OsR498G0714401700.01, OsR498G0714822200.01, OsR498G0205025100.01, OsR498G0306023500.01, OsR498G0204328000.01

Processing factor (1):
OsR498G1018626200.01

Processing factor (3):
OsR498G0408381500.01, OsR498G0408720500.01, OsR498G0816500100.01

Processing factor (1):
OsR498G0409421400.01

RNA helicase (1):
OsR498G0714864900.01

RNA endonuclease (1):
OsR498G0611659600.01

ITS1 removal (3):
OsR498G1221201400.01, OsR498G0204216800.01, OsR498G0202843500.01

ITS2 removal (4):
OsR498G0100285700.01, OsR498G0100916700.01, OsR498G0307315600.01, OsR498G1221061300.01

MapMan bin: Protein biosynthesis > ribosome biogenesis > rRNA biosynthesis
Identifier: 17.1.1
Parent bin: Protein biosynthesis > ribosome biogenesis
Child terms with annotated genes: Protein biosynthesis > ribosome biogenesis > rRNA biosynthesis > rRNA transcription (4); Protein biosynthesis > ribosome biogenesis > rRNA biosynthesis > post-transcriptional rRNA modification (19); Protein biosynthesis > ribosome biogenesis > rRNA biosynthesis > rRNA processing factor (APUM23) (1); Protein biosynthesis > ribosome biogenesis > rRNA biosynthesis > rRNA processing factor (IRP1) (3); Protein biosynthesis > ribosome biogenesis > rRNA biosynthesis > rRNA processing factor (RRP1) (1); Protein biosynthesis > ribosome biogenesis > rRNA biosynthesis > RNA helicase (ROK1) (1); Protein biosynthesis > ribosome biogenesis > rRNA biosynthesis > RNA endonuclease (FCF1) (1); Protein biosynthesis > ribosome biogenesis > rRNA biosynthesis > ITS1 rRNA removal (3); Protein biosynthesis > ribosome biogenesis > rRNA biosynthesis > ITS2 rRNA removal (4)
